Regulon: Pavir.5NG497800 targets
Species: Panicum virgatum
Database: PlantRegMap
Method: promoter motif matches that lie in conserved elements or pass the FunTFBS conservation filter

Targets with a functional binding site (FunTFBS) (39):
Pavir.1KG184500, Pavir.3KG225500, Pavir.9NG814100, Pavir.6NG193200, Pavir.7NG177000, Pavir.J763300, Pavir.6NG087600, Pavir.9NG531600, Pavir.2KG371200, Pavir.3KG269200, Pavir.3KG026800, Pavir.6KG409300, Pavir.1KG052200, Pavir.2KG462100, Pavir.3KG051600, Pavir.1NG015000, Pavir.8NG202800, Pavir.8KG027000, Pavir.1NG126200, Pavir.6KG274100, Pavir.J486300, Pavir.4KG152000, Pavir.4NG345800, Pavir.1NG072300, Pavir.3KG095200,
Pavir.9NG394400, Pavir.7KG333300, Pavir.2KG433900, Pavir.2KG366800, Pavir.1KG055800, Pavir.J763200, Pavir.1NG072400, Pavir.9NG738900, Pavir.9NG527300, Pavir.6KG409400, Pavir.4NG280400, Pavir.6KG074500, Pavir.6KG309100, Pavir.5NG448100

Targets with a motif in a conserved element (83):
Pavir.5KG743700 Pavir.5KG415300 Pavir.7NG219000 Pavir.2NG006500 Pavir.9KG554800 Pavir.1KG446000 Pavir.1KG415100 Pavir.8KG332600 Pavir.2NG377400 Pavir.1KG285100 Pavir.9NG472300 Pavir.3KG487200 Pavir.9NG514200 Pavir.1NG376300 Pavir.5KG339700 Pavir.3KG487100 Pavir.2NG205700 Pavir.J009200 Pavir.4NG089500 Pavir.1KG416200 Pavir.7NG220300 Pavir.5KG254900 Pavir.5KG464100 Pavir.6KG028800 Pavir.3NG278600
Pavir.9NG095200 Pavir.2KG037900 Pavir.3KG064300 Pavir.2NG460900 Pavir.9NG055800 Pavir.9NG095100 Pavir.2NG523100 Pavir.1NG532800 Pavir.1NG184200 Pavir.4NG328700 Pavir.2NG461000 Pavir.1NG021200 Pavir.9NG049800 Pavir.9NG640300 Pavir.1KG192100 Pavir.1KG506300 Pavir.9NG049700 Pavir.9NG051300 Pavir.1KG001200 Pavir.4KG309800 Pavir.6NG072200 Pavir.9NG683900 Pavir.6KG227700 Pavir.9NG065300 Pavir.4KG026500
Pavir.5NG117900 Pavir.7NG317500 Pavir.6NG259900 Pavir.3KG310900 Pavir.3KG363400 Pavir.1NG211500 Pavir.2KG395300 Pavir.7KG220200 Pavir.7NG086100 Pavir.7NG375800 Pavir.J071500 Pavir.1NG277300 Pavir.8NG052600 Pavir.6NG111300 Pavir.3KG283000 Pavir.5KG451200 Pavir.3KG107200 Pavir.8KG372100 Pavir.3KG481600 Pavir.1KG312000 Pavir.1NG483400 Pavir.7KG413000 Pavir.3KG034400 Pavir.5KG439700 Pavir.2KG401500
Pavir.4KG010100 Pavir.3NG227000 Pavir.8KG373100 Pavir.4NG328600 Pavir.6KG063000 Pavir.6NG283400 Pavir.5NG395900 Pavir.2NG558800
